# Vancomycin resistance - Brucella pinnipedialis B2/94
KEGG pathway bpp01502
Organism: Brucella pinnipedialis B2/94 (Prokaryotes > Bacteria > Alphaproteobacteria > Brucella)
Projected from a reference pathway through KEGG orthologs, so not all of it need apply to this organism.
Class: Human Diseases > Drug resistance: antimicrobial

Vancomycin (VCM) is a glycopeptide antibiotic agent that inhibits the synthesis of peptidolgycan in the production of bacterial cell walls. It is active in most Gram-positive bacteria and acts by binding to the D-Ala-D-Ala C-terminus of pentapeptide, thus blocking the addition of subunits to the peptidoglycan backbone. The resistance to VCM was first described among enterococci in the late 1980s in Europe. Subsequently, vancomycin-resistant enteococci (VRE) have been observed in many countries. The genes encoding resistance are carried on plasmids that can tranfer themselves from cell to cell and on tranponsons that can jump from plamids to the chromosome. Up to now, at least six resistance operon types are characterized, namely VanA, VanB, VanC, VanD, VanE and VanG. The VanA and VanB operons are detected on plasmids or in the chromosome, whereas the rest are found in the chromosome. In addition, Streptomyces, which is non-pathogenic, non-glycopeptide-producing actinomycete, also shows high-level resistance to VCM. In Streptomyces, novel genes (vanK and vanJ) are characterized with no counterparts found in the resistance clusters of pathogenic bacteria. The expression of vancomycin resistance pathway is induced by the VanS-VanR two component system, and D-Ala-D-Lac or D-Ala-D-Ser dipsipeptides are formed in place of D-Ala-D-Ala dipeptide. Thus, VCM cannot bind to pentadepsipeptide[D-Lac] or pentadepsipeptide[D-Ser]. The D-Ala-D-Lac variation shows high levels of resistance to VCM, especially in VanA type, wheras the D-Ala-D-Ser variation shows low levels of resistance. The modified pepidoglycan can interact with cross-linking enzymes (PBPs), thus cell wall is successfully formed.

Genes:
- ddlA (BPI_I1321): D-alanine--D-alanine ligase A [K01921; EC 6.3.2.4]
- ddl (BPI_I1480): D-alanine--D-alanine ligase [K01921; EC 6.3.2.4]
- murF (BPI_I1487): UDP-N-acetylmuramoyl-tripeptide--D-alanyl-D-alanine ligase [K01929; EC 6.3.2.10]
- mraY (BPI_I1486): phospho-N-acetylmuramoyl-pentapeptide-transferase [K01000; EC 2.7.8.13]
- murG (BPI_I1483): undecaprenyldiphospho-muramoylpentapeptide beta-N-acetylglucosaminyltransferase [K02563; EC 2.4.1.227]

Related pathways:
- Peptidoglycan biosynthesis
